Pathway: Xylene degradation - Evansella cellulosilytica
KEGG pathway bco00622
Organism: Evansella cellulosilytica (Prokaryotes > Bacteria > Bacilli > Evansella)
The steps and any description are KEGG's general ones. This genome's genes are matched to them by orthology.
Class: Metabolism > Xenobiotics biodegradation and metabolism

[Reactions]
- 4-Methylcatechol => 2-Hydroxy-5-methyl-cis,cis-muconic semialdehyde. 4-Methylcatechol + Oxygen <=> 2-Hydroxy-5-methyl-cis,cis-muconic semialdehyde (R05295, EC 1.13.11.2). Catalysed by catechol 2,3-dioxygenase: Bcell_1320.
- 2-Hydroxy-5-methyl-cis,cis-muconate <=> 2-Oxo-5-methyl-cis-muconate (R05389, EC 5.3.2.6). Catalysed by 4-oxalocrotonate tautomerase: Bcell_4128.
- 2,3-Dihydroxytoluene => 2-Hydroxy-6-keto-2,4-heptadienoate. 2,3-Dihydroxytoluene + Oxygen <=> 2-Hydroxy-6-keto-2,4-heptadienoate (R04089, EC 1.13.11.2). Catalysed by catechol 2,3-dioxygenase: Bcell_1320.
